One subsystem of Lelliottia_amnigena_S3_bc3_testmultiplegenomes (TheMEMOLab/SalmonMicrobialGenomeAtlas_SMGA), a genome-scale metabolic model of Lelliottia amnigena: 19 reactions and 26 genes.

1. (R)-2,3-Dihydroxy-3-methylpentanoate:NADP+ oxidoreductase
   (R)-2,3-Dihydroxy-3-methylpentanoate + NADP+ ⇌ (R)-3-Hydroxy-3-methyl-2-oxopentanoate + H+ + NADPH  (cytosol)
   Genes: Lelliottia_amnigena_S3_bc3__testmultiplegenomes.RAST.CDS.2360

2. dihydroxy-acid dehydratase (2,3-dihydroxy-3-methylbutanoate), EC 4.2.1.9
   (R)-2,3-Dihydroxy-3-methylbutanoate → 3-methyl-2-oxobutanoate + H2O  (cytosol)
   Genes: Lelliottia_amnigena_S3_bc3__testmultiplegenomes.RAST.CDS.2363

3. 3-methyl-2-oxobutanoate synthase
   3-Carboxy-3-hydroxy-4-methylpentanoate + CoA + H+ ⇌ 3-methyl-2-oxobutanoate + Acetyl-CoA + H2O  (cytosol)
   Genes: Lelliottia_amnigena_S3_bc3__testmultiplegenomes.RAST.CDS.3233 or Lelliottia_amnigena_S3_bc3__testmultiplegenomes.RAST.CDS.1426

4. Valine Transaminase, EC 2.6.1.42, 2.6.1.6
   2-Oxoglutarate + L-valine ⇌ 3-methyl-2-oxobutanoate + L-glutamate  (cytosol)
   Genes: Lelliottia_amnigena_S3_bc3__testmultiplegenomes.RAST.CDS.2364

5. Valine-pyruvate aminotransferase, reversible, EC 2.6.1.66
   Pyruvate + L-valine ⇌ 3-methyl-2-oxobutanoate + L-alanine  (cytosol)
   Genes: Lelliottia_amnigena_S3_bc3__testmultiplegenomes.RAST.CDS.2705

6. Isoleucine Transaminase, EC 2.6.1.42
   2-Oxoglutarate + L-isoleucine ⇌ 3-methyl-2-oxopentanoate + L-glutamate  (cytosol)
   Genes: Lelliottia_amnigena_S3_bc3__testmultiplegenomes.RAST.CDS.2364

7. Leucine Transaminase, EC 2.6.1.42, 2.6.1.6, 2.6.1.67
   2-Oxoglutarate + L-leucine ⇌ 4-methyl-2-oxopentanoate + L-glutamate  (cytosol)
   Genes: Lelliottia_amnigena_S3_bc3__testmultiplegenomes.RAST.CDS.2364

8. Dihydroxy-acid dehydratase (2,3-dihydroxy-3-methylpentanoate), EC 4.2.1.9
   (R)-2,3-Dihydroxy-3-methylpentanoate → 3-methyl-2-oxopentanoate + H2O  (cytosol)
   Genes: Lelliottia_amnigena_S3_bc3__testmultiplegenomes.RAST.CDS.2363

9. 3 hydroxyisobutyrate dehydrogenase
   3-hydroxy-2-methylpropanoate + NAD+ → 2-methyl-3-oxopropanoate + H+ + NADH  (cytosol)
   Genes: Lelliottia_amnigena_S3_bc3__testmultiplegenomes.RAST.CDS.2295 or Lelliottia_amnigena_S3_bc3__testmultiplegenomes.RAST.CDS.1089 or Lelliottia_amnigena_S3_bc3__testmultiplegenomes.RAST.CDS.1088

10. (2R,3S)-3-methylmalate:NAD+ oxidoreductase
   D-erythro-3-Methylmalate + NAD+ → 2-Oxobutanoate + CO2 + NADH  (cytosol)
   Genes: Lelliottia_amnigena_S3_bc3__testmultiplegenomes.RAST.CDS.3232

11. (S)-2-Aceto-2-hydroxybutanoate pyruvate-lyase (carboxylating)
   2-Oxobutanoate + Hydroxy ethyl Thiamin diphosphate ⇌ (S)-2-Aceto-2-hydroxybutanoate + Thiamine diphosphate  (cytosol)
   Genes: (Lelliottia_amnigena_S3_bc3__testmultiplegenomes.RAST.CDS.2567 or Lelliottia_amnigena_S3_bc3__testmultiplegenomes.RAST.CDS.3237 or Lelliottia_amnigena_S3_bc3__testmultiplegenomes.RAST.CDS.2365) and (Lelliottia_amnigena_S3_bc3__testmultiplegenomes.RAST.CDS.2366 or Lelliottia_amnigena_S3_bc3__testmultiplegenomes.RAST.CDS.3236 or Lelliottia_amnigena_S3_bc3__testmultiplegenomes.RAST.CDS.2566 or Lelliottia_amnigena_S3_bc3__testmultiplegenomes.RAST.CDS.3235)

12. pyruvatethiamin diphosphate acetaldehydetransferase
   H+ + Pyruvate + Thiamine diphosphate → CO2 + Hydroxy ethyl Thiamin diphosphate  (cytosol)
   Genes: Lelliottia_amnigena_S3_bc3__testmultiplegenomes.RAST.CDS.35 or ((Lelliottia_amnigena_S3_bc3__testmultiplegenomes.RAST.CDS.2366 or Lelliottia_amnigena_S3_bc3__testmultiplegenomes.RAST.CDS.3235 or Lelliottia_amnigena_S3_bc3__testmultiplegenomes.RAST.CDS.2566 or Lelliottia_amnigena_S3_bc3__testmultiplegenomes.RAST.CDS.3236) and (Lelliottia_amnigena_S3_bc3__testmultiplegenomes.RAST.CDS.2365 or Lelliottia_amnigena_S3_bc3__testmultiplegenomes.RAST.CDS.3237 or Lelliottia_amnigena_S3_bc3__testmultiplegenomes.RAST.CDS.2567)) or Lelliottia_amnigena_S3_bc3__testmultiplegenomes.RAST.CDS.1105 or Lelliottia_amnigena_S3_bc3__testmultiplegenomes.RAST.CDS.3275

13. Lipoamide synthase
   S-Acetyldihydrolipoamide + Thiamine diphosphate → Hydroxy ethyl Thiamin diphosphate + lipoamide  (cytosol)
   Genes: Lelliottia_amnigena_S3_bc3__testmultiplegenomes.RAST.CDS.3275

14. 3-isopropylmalate dehydrogenase (EC 1.1.1.85)
   3-Carboxy-2-hydroxy-4-methylpentanoate + NAD+ ⇌ 3-Carboxy-4-methyl-2-oxopentanoate + H+ + NADH  (cytosol)
   Genes: Lelliottia_amnigena_S3_bc3__testmultiplegenomes.RAST.CDS.3232

15. 3-isopropylmalate dehydratase, EC 4.2.1.33
   3-Carboxy-2-hydroxy-4-methylpentanoate ⇌ 2-Isopropylmaleate + H2O  (cytosol)
   Genes: Lelliottia_amnigena_S3_bc3__testmultiplegenomes.RAST.CDS.3229 or ((Lelliottia_amnigena_S3_bc3__testmultiplegenomes.RAST.CDS.3230 or Lelliottia_amnigena_S3_bc3__testmultiplegenomes.RAST.CDS.3231) and Lelliottia_amnigena_S3_bc3__testmultiplegenomes.RAST.CDS.3229) or (Lelliottia_amnigena_S3_bc3__testmultiplegenomes.RAST.CDS.3231 or Lelliottia_amnigena_S3_bc3__testmultiplegenomes.RAST.CDS.3230)

16. 2-isopropylmalate hydratase, EC 4.2.1.33
   2-Isopropylmaleate + H2O ⇌ 3-Carboxy-3-hydroxy-4-methylpentanoate  (cytosol)
   Genes: Lelliottia_amnigena_S3_bc3__testmultiplegenomes.RAST.CDS.3229 or ((Lelliottia_amnigena_S3_bc3__testmultiplegenomes.RAST.CDS.3231 or Lelliottia_amnigena_S3_bc3__testmultiplegenomes.RAST.CDS.3230) and Lelliottia_amnigena_S3_bc3__testmultiplegenomes.RAST.CDS.3229) or (Lelliottia_amnigena_S3_bc3__testmultiplegenomes.RAST.CDS.3230 or Lelliottia_amnigena_S3_bc3__testmultiplegenomes.RAST.CDS.3231)

17. ketol-acid reductoisomerase (2,3-dihydroxy-3-methylbutanoate), EC 1.1.1.383, 1.1.1.86
   (R)-2,3-Dihydroxy-3-methylbutanoate + NADP+ ⇌ (S)-2-Acetolactate + H+ + NADPH  (cytosol)
   Genes: Lelliottia_amnigena_S3_bc3__testmultiplegenomes.RAST.CDS.2360

18. ketol-acid reductoisomerase (2,3-dihydroxy-3-methylbutanoate)
   (R)-2,3-Dihydroxy-3-methylbutanoate + NADP+ ⇌ 2-Oxo-3-hydroxyisovalerate + H+ + NADPH  (cytosol)
   Genes: Lelliottia_amnigena_S3_bc3__testmultiplegenomes.RAST.CDS.2360

19. 2-Methylacetyl-CoA thiolase, EC 2.3.1.16, 2.3.1.9
   2-methylacetoacetyl-CoA(4-) + CoA → Acetyl-CoA + Propanoyl-CoA  (cytosol)
   Genes: Lelliottia_amnigena_S3_bc3__testmultiplegenomes.RAST.CDS.1091 or Lelliottia_amnigena_S3_bc3__testmultiplegenomes.RAST.CDS.1090 or Lelliottia_amnigena_S3_bc3__testmultiplegenomes.RAST.CDS.2296

Genes: Lelliottia_amnigena_S3_bc3__testmultiplegenomes.RAST.CDS.2360, Lelliottia_amnigena_S3_bc3__testmultiplegenomes.RAST.CDS.3233, Lelliottia_amnigena_S3_bc3__testmultiplegenomes.RAST.CDS.1426, Lelliottia_amnigena_S3_bc3__testmultiplegenomes.RAST.CDS.2567, Lelliottia_amnigena_S3_bc3__testmultiplegenomes.RAST.CDS.3237, Lelliottia_amnigena_S3_bc3__testmultiplegenomes.RAST.CDS.2365, Lelliottia_amnigena_S3_bc3__testmultiplegenomes.RAST.CDS.2366, Lelliottia_amnigena_S3_bc3__testmultiplegenomes.RAST.CDS.3236, Lelliottia_amnigena_S3_bc3__testmultiplegenomes.RAST.CDS.2566, Lelliottia_amnigena_S3_bc3__testmultiplegenomes.RAST.CDS.3235, Lelliottia_amnigena_S3_bc3__testmultiplegenomes.RAST.CDS.35, Lelliottia_amnigena_S3_bc3__testmultiplegenomes.RAST.CDS.1105, Lelliottia_amnigena_S3_bc3__testmultiplegenomes.RAST.CDS.3275, Lelliottia_amnigena_S3_bc3__testmultiplegenomes.RAST.CDS.2363, Lelliottia_amnigena_S3_bc3__testmultiplegenomes.RAST.CDS.2295, Lelliottia_amnigena_S3_bc3__testmultiplegenomes.RAST.CDS.1089, Lelliottia_amnigena_S3_bc3__testmultiplegenomes.RAST.CDS.1088, Lelliottia_amnigena_S3_bc3__testmultiplegenomes.RAST.CDS.2364, Lelliottia_amnigena_S3_bc3__testmultiplegenomes.RAST.CDS.3232, Lelliottia_amnigena_S3_bc3__testmultiplegenomes.RAST.CDS.3229, Lelliottia_amnigena_S3_bc3__testmultiplegenomes.RAST.CDS.3230, Lelliottia_amnigena_S3_bc3__testmultiplegenomes.RAST.CDS.3231, Lelliottia_amnigena_S3_bc3__testmultiplegenomes.RAST.CDS.1091, Lelliottia_amnigena_S3_bc3__testmultiplegenomes.RAST.CDS.1090, Lelliottia_amnigena_S3_bc3__testmultiplegenomes.RAST.CDS.2296, Lelliottia_amnigena_S3_bc3__testmultiplegenomes.RAST.CDS.2705

Subsystem: Valine, leucine, and isoleucine metabolism